Organism: Thioalkalivibrio nitratireducens DSM 14787. Proteins placed by automatic annotation (unreviewed entries).

Member: gamma-glutamyltransferase (EC 2.3.2.2); glutathione gamma-glutamate hydrolase (EC 3.4.19.13). Genes: TVNIR_3776 (L0E0R1)
  an N-terminal (5-L-glutamyl)-[peptide] + an alpha-amino acid = 5-L-glutamyl amino acid + an N-terminal L-alpha-aminoacyl-[peptide] [RHEA:23904]
  glutathione + H2O = L-cysteinylglycine + L-glutamate [RHEA:28807]
  an S-substituted glutathione + H2O = an S-substituted L-cysteinylglycine + L-glutamate [RHEA:59468]

Pathway: glutathione metabolism (sulfur metabolism) in Thioalkalivibrio nitratireducens DSM 14787.
